L-lysine degradation via saccharopine pathway in Tetrapyrgos nigripes

Class: Amino-acid degradation. Proteins placed by automatic annotation (unreviewed entries).

Other members. Genes: D9758_007541 (A0A8H5G3C1)
